Organism: Mus musculus
Source: Rat Genome Database disease ontology annotations
Evidence codes: ISO sequence orthology

Genes annotated directly (1):
- Kat6a (K(lysine) acetyltransferase 6A): ISO from ClinVar PMID:30578106

Disease: Vein of Galen Aneurysm
Identifier: DOID:9003879
Synonyms: Ectasia or varix of the vein of Galen; Galenic arteriovenous malformation; Galen vein aneurysm; Vein of Galen aneurysm malformation; VGAM
Parent terms: is a Vein of Galen Malformations
